Organism: Aquilegia oxysepala
Source: MapMan bin assignment (PLAZA 5.0)

Genes assigned to this bin (2):
- Aqoxy1G00656
- Aqoxy1G00412

MapMan bin: Lipid metabolism > galactolipid and sulfolipid biosynthesis > digalactosyldiacylglycerol synthase (DGD)
Identifier: 5.3.3
Parent bin: Lipid metabolism > galactolipid and sulfolipid biosynthesis
